1,6-anhydro-N-acetylmuramate degradation in Legionella erythra

Class: Amino-sugar metabolism. Proteins placed by automatic annotation (unreviewed entries).

Member: anhydro-N-acetylmuramic acid kinase (EC 2.7.1.170). Genes: anmK (Lery_1208, A0A0W0TRX8)
  1,6-anhydro-N-acetyl-beta-muramate + ATP + H2O = N-acetyl-D-muramate 6-phosphate + ADP + H(+) [RHEA:24952]
